Valine, leucine and isoleucine biosynthesis - Chryseobacterium cucumeris
KEGG pathway ccuc00290
Organism: Chryseobacterium cucumeris (Prokaryotes > Bacteria > Bacteroidota > Chryseobacterium)
Projected from a reference pathway through KEGG orthologs, so not all of it need apply to this organism.
Only part of this genome's gene assignments is listed here.
Class: Metabolism > Amino acid metabolism

Valine/isoleucine biosynthesis, pyruvate => valine / 2-oxobutanoate => isoleucine (module M00019, complete in this genome):
1. Pyruvate => (S)-2-Acetolactate. (S)-2-Acetolactate + CO2 <=> 2 Pyruvate (R00226, EC 2.2.1.6). Catalysed by acetolactate synthase I/II/III large subunit: ilvB (JNG87_15965).
2. (S)-2-Acetolactate <=> 3-Hydroxy-3-methyl-2-oxobutanoic acid (R05071, EC 1.1.1.86). Catalysed by ketol-acid reductoisomerase: ilvC (JNG87_15955).
3. 3-Hydroxy-3-methyl-2-oxobutanoic acid <=> (R)-2,3-Dihydroxy-3-methylbutanoate. (R)-2,3-Dihydroxy-3-methylbutanoate + NADP+ <=> 3-Hydroxy-3-methyl-2-oxobutanoic acid + NADPH + H+ (R04440, EC 1.1.1.86). Catalysed by ketol-acid reductoisomerase: ilvC.
* Alternative to steps 2-3: (S)-2-Acetolactate => (R)-2,3-Dihydroxy-3-methylbutanoate. (R)-2,3-Dihydroxy-3-methylbutanoate + NADP+ <=> (S)-2-Acetolactate + NADPH + H+ (R04439, EC 1.1.1.86). Catalysed by ketol-acid reductoisomerase: ilvC.
4. (R)-2,3-Dihydroxy-3-methylbutanoate => 3-Methyl-2-oxobutanoic acid. (R)-2,3-Dihydroxy-3-methylbutanoate <=> 3-Methyl-2-oxobutanoic acid + H2O (R04441, EC 4.2.1.9). Catalysed by dihydroxy-acid dehydratase: ilvD (JNG87_15970).
5. 3-Methyl-2-oxobutanoic acid => L-Valine. L-Valine + 2-Oxoglutarate <=> 3-Methyl-2-oxobutanoic acid + L-Glutamate (R01214, EC 2.6.1.42). Catalysed by branched-chain amino acid aminotransferase: JNG87_06870, ilvE (JNG87_15975).
6. New starting compound: 2-Oxobutanoate => (S)-2-Aceto-2-hydroxybutanoate. Pyruvate + 2-Oxobutanoate <=> (S)-2-Aceto-2-hydroxybutanoate + CO2 (R08648, EC 2.2.1.6). Catalysed by acetolactate synthase I/II/III large subunit: ilvB.
7. (S)-2-Aceto-2-hydroxybutanoate <=> (R)-3-Hydroxy-3-methyl-2-oxopentanoate (R05069, EC 1.1.1.86). Catalysed by ketol-acid reductoisomerase: ilvC.
8. (R)-3-Hydroxy-3-methyl-2-oxopentanoate <=> (R)-2,3-Dihydroxy-3-methylpentanoate. (R)-2,3-Dihydroxy-3-methylpentanoate + NADP+ <=> (R)-3-Hydroxy-3-methyl-2-oxopentanoate + NADPH + H+ (R05068, EC 1.1.1.86). Catalysed by ketol-acid reductoisomerase: ilvC.
9. (R)-2,3-Dihydroxy-3-methylpentanoate => (S)-3-Methyl-2-oxopentanoic acid. (R)-2,3-Dihydroxy-3-methylpentanoate <=> (S)-3-Methyl-2-oxopentanoic acid + H2O (R05070, EC 4.2.1.9). Catalysed by dihydroxy-acid dehydratase: ilvD.
10. (S)-3-Methyl-2-oxopentanoic acid => L-Isoleucine. L-Isoleucine + 2-Oxoglutarate <=> (S)-3-Methyl-2-oxopentanoic acid + L-Glutamate (R02199, EC 2.6.1.42). Catalysed by branched-chain amino acid aminotransferase: JNG87_06870, ilvE.

Leucine biosynthesis, 2-oxoisovalerate => 2-oxoisocaproate (module M00432, complete in this genome):
1. 3-Methyl-2-oxobutanoic acid + Acetyl-CoA => alpha-Isopropylmalate. Reaction R01213.
2. alpha-Isopropylmalate <=> (2R,3S)-3-Isopropylmalate. alpha-Isopropylmalate <=> 2-Isopropylmaleate + H2O (R03968, EC 4.2.1.33). Catalysed by 3-isopropylmalate/(R)-2-methylmalate dehydratase large subunit: leuC (JNG87_18220); 3-isopropylmalate/(R)-2-methylmalate dehydratase small subunit: leuD (JNG87_18225). Then: (2R,3S)-3-Isopropylmalate <=> 2-Isopropylmaleate + H2O (R04001, EC 4.2.1.33). Catalysed by 3-isopropylmalate/(R)-2-methylmalate dehydratase large subunit: leuC; 3-isopropylmalate/(R)-2-methylmalate dehydratase small subunit: leuD.
3. (2R,3S)-3-Isopropylmalate => 4-Methyl-2-oxopentanoate. (2R,3S)-3-Isopropylmalate + NAD+ <=> (2S)-2-Isopropyl-3-oxosuccinate + NADH + H+ (R04426, EC 1.1.1.85). Catalysed by 3-isopropylmalate dehydrogenase: leuB (JNG87_18230). Then: 4-Methyl-2-oxopentanoate + CO2 <=> (2S)-2-Isopropyl-3-oxosuccinate (R01652). Non-enzymatic.

Isoleucine biosynthesis, pyruvate => 2-oxobutanoate (module M00535, partly present):
1. Pyruvate => (R)-2-Methylmalate. Reaction R07399.
2. (R)-2-Methylmalate => 2-Methylmaleate. (R)-2-Methylmalate <=> 2-Methylmaleate + H2O (R03896, EC 4.2.1.35). Catalysed by 3-isopropylmalate/(R)-2-methylmalate dehydratase large subunit: leuC; 3-isopropylmalate/(R)-2-methylmalate dehydratase small subunit: leuD.
3. 2-Methylmaleate => D-erythro-3-Methylmalate. 2-Methylmaleate + H2O <=> D-erythro-3-Methylmalate (R03898, EC 4.2.1.35). Catalysed by 3-isopropylmalate/(R)-2-methylmalate dehydratase large subunit: leuC; 3-isopropylmalate/(R)-2-methylmalate dehydratase small subunit: leuD.
4. D-erythro-3-Methylmalate => 2-Oxobutanoate. 2-Oxobutanoate + CO2 + NADH + H+ <=> D-erythro-3-Methylmalate + NAD+ (R00994, EC 1.1.1.85). Catalysed by 3-isopropylmalate dehydrogenase: leuB.

Further reactions:
* L-Threonine => 2-Oxobutanoate. L-Threonine <=> 2-Oxobutanoate + Ammonia (R00996, EC 4.3.1.19). Catalysed by threonine dehydratase: ilvA (JNG87_15950).
* L-Leucine <=> 4-Methyl-2-oxopentanoate. L-Leucine + 2-Oxoglutarate <=> 4-Methyl-2-oxopentanoate + L-Glutamate (R01090, EC 2.6.1.42). Catalysed by branched-chain amino acid aminotransferase: JNG87_06870, ilvE.

Modules complete in this genome:
* Valine/isoleucine biosynthesis, pyruvate => valine / 2-oxobutanoate => isoleucine (M00019)
* Isoleucine biosynthesis, threonine => 2-oxobutanoate => isoleucine (M00570)
* Leucine biosynthesis, 2-oxoisovalerate => 2-oxoisocaproate (M00432)
